Citrate cycle (TCA cycle) in Epilithonimonas vandammei
Subsystem of 2487071.3 (emmamglass/ProbioticsAndWomensHealth), a genome-scale metabolic model of Epilithonimonas vandammei. It holds 12 reactions and 18 genes.
The model file names no subsystems; reactions are grouped by the subsystem or pathway that their identifiers have in BiGG, VMH, KEGG or MetaCyc, so a group may be only a fragment of its pathway.
The model names genes by KEGG entries, such as caba:SBC2_75270. These are probably homologs, not this organism's own genes.

- Succinate + Q ⇌ Fumarate + QH2 in the cytosol. Complex_II (EC 1.3.5.1), encoded by caba:SBC2_75270 or cpip:CJF12_19490 or csha:EG350_02365 or elb:VO54_02275 or chh:A0O34_14430 or chrs:EAG08_13900 or chry:CEY12_09125.
- L-Malate ⇌ H2O + Fumarate in the cytosol. Fumarate Hydratase (EC 4.2.1.2), encoded by bcad:DBX24_02920.
- ATP + CoA + Succinate ⇌ ADP + Phosphate + Succinyl-CoA in the cytosol. Succinate Thiokinase (EC 6.2.1.5), encoded by emg:BBD33_00555 or bcad:DBX24_07390.
- Dihydrolipoamide-E + Succinyl-CoA ⇌ S-Succinyldihydrolipoamide-E + CoA in the cytosol. 2-oxoacid dehydrogenase family protein (EC 2.3.1.61), encoded by ctak:4412677_00039 or chh:A0O34_18475.
- 3-Carboxy-1-hydroxypropyl-ThPP + Enzyme N6-(lipoyl)lysine ⇌ TPP + S-Succinyldihydrolipoamide-E in the cytosol. 2-oxoglutarate dehydrogenase E1 component, putative / oxoglutarate decarboxylase, putative / alpha-ketoglutaric dehydrogenase, putative (EC 1.2.4.2), encoded by cpip:CJF12_02950.
- 2-Oxoglutarate + TPP + H+ → 3-Carboxy-1-hydroxypropyl-ThPP + CO2 in the cytosol. 2-Oxoglutarate Dehydrogenase E1 Component, Putative / Oxoglutarate Decarboxylase, Putative / Alpha-Ketoglutaric Dehydrogenase, Putative (EC 1.2.4.2), encoded by cpip:CJF12_02950.
- NAD + L-Malate ⇌ NADH + Oxaloacetate + H+ in the cytosol. Malate Dehydrogenase (Nad) (EC 1.1.1.299, 1.1.1.37), encoded by chrz:CO230_09340.
- H2O + Acetyl-CoA + Oxaloacetate → Citrate + CoA + H+ in the cytosol. Citrate Synthase (EC 2.3.3.1, 2.3.3.16, 2.3.3.3), encoded by cgn:OK18_10255.
- Citrate ⇌ H2O + cis-Aconitate in the cytosol. Aconitate Hydratase (EC 4.2.1.3, 4.2.1.4), encoded by cnr:EB819_10100 or elt:FGE20_05665.
- cis-Aconitate + H2O ⇌ Isocitrate in the cytosol. Aconitate Hydratase, Cytoplasmic, Putative / Citrate Hydro-Lyase/Aconitase, Putative (EC 4.2.1.3), encoded by cnr:EB819_10100 or elt:FGE20_05665.
- Isocitrate + NADP ⇌ NADPH + H+ + Oxalosuccinate in the cytosol. Isocitrate:Nadp+ Oxidoreductase (EC 1.1.1.42), encoded by emg:BBD33_09620.
- Oxalosuccinate + H+ → CO2 + 2-Oxoglutarate in the cytosol. IDH (ambiguous) (EC 1.1.1.42, 4.1.1.-), encoded by emg:BBD33_09620.

Genes: caba:SBC2_75270, cpip:CJF12_19490, csha:EG350_02365, elb:VO54_02275, chh:A0O34_14430, chrs:EAG08_13900, chry:CEY12_09125, emg:BBD33_00555, bcad:DBX24_07390, emg:BBD33_09620, cgn:OK18_10255, ctak:4412677_00039, chh:A0O34_18475, cnr:EB819_10100, elt:FGE20_05665, chrz:CO230_09340, bcad:DBX24_02920, cpip:CJF12_02950